MapMan bin: Cellular respiration > tricarboxylic acid cycle > succinyl-CoA ligase heterodimer
Species: Oryza sativa Kitaake
Database: MapMan bin assignment (PLAZA 5.0)
Identifier: 2.3.5
Parent bin: Cellular respiration > tricarboxylic acid cycle
Child terms with annotated genes: Cellular respiration > tricarboxylic acid cycle > succinyl-CoA ligase heterodimer > subunit alpha (1); Cellular respiration > tricarboxylic acid cycle > succinyl-CoA ligase heterodimer > subunit beta (1)

Cellular respiration > tricarboxylic acid cycle > succinyl-CoA ligase heterodimer > subunit alpha (1):
OsKitaake07g203600

Cellular respiration > tricarboxylic acid cycle > succinyl-CoA ligase heterodimer > subunit beta (1):
- OsKitaake02g251800
